N-acetylneuraminate metabolism in Blastopirellula marina DSM 3645

Class: Amino-sugar metabolism. Proteins placed by automatic annotation (unreviewed entries).

Member: N-acylneuraminate cytidylyltransferase (EC 2.7.7.43). Genes: DSM3645_28582 (A3ZPD8)
  an N-acylneuraminate + CTP = a CMP-N-acyl-beta-neuraminate + diphosphate [RHEA:11344]
